Polypeptide chain elongation in Parapontixanthobacter aurantiacus

Class: Protein biosynthesis. Proteins placed by automatic annotation (unreviewed entries).

Other members. Genes: efp (GRI38_03840, A0A844ZB59)
